Organism: Panicum hallii var. hallii ("HAL2")

Inferred computationally, by protein orthology, from the curated rice pathway; names of forms and residue numbers follow that pathway's proteins.

Steps, following the curated links (steps without a link are placed after those that make their inputs):

Step 1. 2-isopropylmalate synthase
Inputs: KIV + Ac-CoA + H2O
Outputs: 2-isopropylmalate + CoA-SH
Compartment: cytosol
Catalyst: Homologues of 2-isopropylmalate synthase B (LOC_OS11G04670.1), 2-isopropylmalate synthase activity (EC 2.3.3.13)
Where:
  KIV = 3-methyl-2-oxobutanoate
  Ac-CoA = acetyl-CoA(4-)
  2-isopropylmalate = (2S)-2-isopropylmalate(2-)
  CoA-SH = coenzyme A(4-)
  Homologues of 2-isopropylmalate synthase B (LOC_OS11G04670.1) = any of GQ55_3G023900, GQ55_8G025700
Follows, from another pathway: dihydroxy-acid dehydratase
Next: step 2

Step 2. 3-isopropylmalate dehydratase
Inputs: 2-isopropylmalate
Outputs: 3-isopropylmalate
Compartment: cytosol
Catalyst: 3-isopropylmalate dehydratase, 3-isopropylmalate dehydratase activity (EC 4.2.1.33)
Where:
  3-isopropylmalate = (2R,3S)-3-isopropylmalate(2-)
  3-isopropylmalate dehydratase = any of GQ55_9G622700, GQ55_6G057400, GQ55_1G020000, GQ55_1G324500
Next: step 3

Step 3. 3-isopropylmalate dehydrogenase
Inputs: 3-isopropylmalate + NAD+
Outputs: 2-isopropyl-3-oxosuccinate + NADH + H+
Compartment: cytosol
Catalyst: 3-isopropylmalate dehydrogenase [mitochondrial matrix], 3-isopropylmalate dehydrogenase activity (EC 1.1.1.85)
Where:
  2-isopropyl-3-oxosuccinate = (2S)-2-isopropyl-3-oxosuccinate(2-)
  3-isopropylmalate dehydrogenase = any of GQ55_7G182700, GQ55_5G414500, GQ55_1G284900

Step 4. Branched-chain amino acid aminotransferase
Inputs: KIC + L-Glu
Outputs: L-Leu + 2OG
Compartment: cytosol
Catalyst: branched-chain-amino-acid transaminase, branched-chain-amino-acid:2-oxoglutarate transaminase activity (EC 2.6.1.42)
Where:
  KIC = 4-methyl-2-oxopentanoate
  L-Glu = L-glutamate(1-)
  L-Leu = L-leucine zwitterion
  2OG = 2-oxoglutarate(2-)
  branched-chain-amino-acid transaminase = any of GQ55_9G409000, GQ55_7G243000, GQ55_9G649400

Participating genes (12): GQ55_1G020000, GQ55_1G284900, GQ55_1G324500, GQ55_3G023900, GQ55_5G414500, GQ55_6G057400, GQ55_7G182700, GQ55_7G243000, GQ55_8G025700, GQ55_9G409000, GQ55_9G622700, GQ55_9G649400

Name of the pathway: Leucine biosynthesis
Plant Reactome R-PHH-1119540; GO: L-leucine biosynthetic process (GO:0009098)

Part of: Amino acid biosynthesis